A KEGG organism pathway
Organism: Salicibibacter cibarius (Prokaryotes > Bacteria > Bacilli > Salicibibacter)
Genes are placed on KEGG's reference pathway by orthology. The organism may not use every step.

[Reactions]
* 3-Fluorocatechol => 2-Fluoro-cis,cis-muconate. 3-Fluorocatechol + Oxygen <=> 2-Fluoro-cis,cis-muconate (R08114, EC 1.13.11.1). Catalysed by catechol 1,2-dioxygenase: HUG15_01455.
* 4-Fluorocatechol => 3-Fluoro-cis,cis-muconate. 4-Fluorocatechol + Oxygen <=> 3-Fluoro-cis,cis-muconate (R08115, EC 1.13.11.1). Catalysed by catechol 1,2-dioxygenase: HUG15_01455.
* 3-Fluoro-cis,cis-muconate <=> 4-Fluoromuconolactone (R08116, EC 5.5.1.1). Catalysed by muconate cycloisomerase: HUG15_01425.

Name of this pathway: Fluorobenzoate degradation - Salicibibacter cibarius
KEGG pathway scia00364
Class: Metabolism > Xenobiotics biodegradation and metabolism
